EMBL GEMs Riemerella anatipestifer ATCC 11845 DSM 15868: Glycine and Serine Metabolism
Organism: Riemerella anatipestifer ATCC 11845 DSM 15868
8 reactions and 9 genes.
The model file names no subsystems; reactions are grouped by the subsystem or pathway that their identifiers have in BiGG, VMH, KEGG or MetaCyc, so a group may be only a fragment of its pathway.

1. D-serine dehydrogenase
   NADP+ + D-Serine <-> 2-Aminomalonate semialdehyde + H+ + NADPH  (cytosol)
   Genes: RIEAN_RS07255 [WP_004916565_1]

2. L-serine dehydrogenase, EC 1.1.1.276
   NADP+ + L-Serine <-> 2-Aminomalonate semialdehyde + H+ + NADPH  (cytosol)
   Genes: RIEAN_RS07255 [WP_004916565_1]

3. Glycine hydroxymethyltransferase, reversible, EC 2.1.2.1
   L-Serine + 5,6,7,8-Tetrahydrofolate <-> Glycine + H2O + 5,10-Methylenetetrahydrofolate  (cytosol)
   Genes: glyA [WP_004918268_1]

4. Glycine C-acetyltransferase, EC 2.3.1.37
   Acetyl-CoA + Glycine <-> L-2-Amino-3-oxobutanoate + CoA  (cytosol)
   Genes: RIEAN_RS09065 [WP_004917501_1] or capB [WP_004920186_1] or kbl [WP_013446804_1]

5. Glycerate kinase, EC 2.7.1.31
   ATP + (R)-Glycerate -> D-Glycerate 2-phosphate + ADP + H+  (cytosol)

6. Phosphoglycerate dehydrogenase, EC 1.1.1.95
   3-Phospho-D-glycerate + NAD+ -> 3-Phosphohydroxypyruvate + H+ + NADH  (cytosol)
   Genes: RIEAN_RS00720 [WP_004919368_1] or RIEAN_RS08015 [WP_004919714_1]

7. Phosphoserine transaminase, EC 2.6.1.52
   3-Phosphohydroxypyruvate + L-Glutamate -> 2-Oxoglutarate + O-Phospho-L-serine  (cytosol)
   Genes: WP_013446703.1

8. L-serine deaminase, EC 4.3.1.19
   L-Serine -> Ammonium + Pyruvate  (cytosol)
   Genes: RIEAN_RS08595 [WP_004919477_1]